S-adenosyl-L-methionine biosynthesis in Inmirania thermothiophila

Class: Amino-acid biosynthesis. Proteins placed by automatic annotation (unreviewed entries).

Sub-pathway: S-adenosyl-L-methionine from L-methionine
Step 1 of 1: methionine adenosyltransferase (EC 2.5.1.6). Genes: metK (EDC57_0060, A0A3N1Y5S8)
  L-methionine + ATP + H2O = S-adenosyl-L-methionine + phosphate + diphosphate [RHEA:21080]
